Organism: Lwoffella lincolnii. Proteins placed by automatic annotation (unreviewed entries).

Sub-pathway: CoA from (R)-pantothenate
Step 1 of 5: pantothenate kinase (EC 2.7.1.33). Genes: coaX (B0682_06040, A0A1T0CEB7)
  (R)-pantothenate + ATP = (R)-4'-phosphopantothenate + ADP + H(+) [RHEA:16373]
Step 3 of 5: phosphopantothenoylcysteine decarboxylase (EC 4.1.1.36); phosphopantothenate--cysteine ligase (CTP) (EC 6.3.2.5). Genes: coaBC (B0682_05650, A0A1T0CE61)
  N-[(R)-4-phosphopantothenoyl]-L-cysteine + H(+) = (R)-4'-phosphopantetheine + CO2 [RHEA:16793]
  (R)-4'-phosphopantothenate + L-cysteine + CTP = N-[(R)-4-phosphopantothenoyl]-L-cysteine + CMP + diphosphate + H(+) [RHEA:19397]
Step 4 of 5: pantetheine-phosphate adenylyltransferase (EC 2.7.7.3). Genes: coaD (B0682_06730, A0A1T0CDG9)
  (R)-4'-phosphopantetheine + ATP + H(+) = 3'-dephospho-CoA + diphosphate [RHEA:19801]
Step 5 of 5: dephospho-CoA kinase (EC 2.7.1.24). Genes: coaE (B0682_01510, A0A1T0CJT0)
  3'-dephospho-CoA + ATP = ADP + CoA + H(+) [RHEA:18245]

Pathway: coenzyme A biosynthesis (cofactor biosynthesis) in Lwoffella lincolnii.
